Creatine biosynthesis in Syrrhaptes paradoxus

Class: Amine and polyamine biosynthesis. Proteins placed by automatic annotation (unreviewed entries).

Sub-pathway: creatine from L-arginine and glycine
Step 1 of 2: glycine amidinotransferase (EC 2.1.4.1). Genes: Gatm (SYRPAR_R11725, A0A7L3B4E6)
  L-arginine + glycine = guanidinoacetate + L-ornithine [RHEA:13201]
